AGORA2 Escherichia coli ERR2221318: Lysine metabolism
Organism: Escherichia coli ERR2221318
15 reactions and 9 genes.

reaction | equation | compartment | EC | gene rule | PMID
DHDPS: dihydrodipicolinate synthase | L-Aspartate 4-semialdehyde + Pyruvate -> 2,3-Dihydrodipicolinate + 2 Water + proton | cytosol | 4.3.3.7 | - | -
DHDPRyr: Dihydrodipicolinate reductase (NADPH), reversible | 2,3-Dihydrodipicolinate + proton + Nicotinamide adenine dinucleotide phosphate - reduced <-> Nicotinamide adenine dinucleotide phosphate + 2,3,4,5-Tetrahydrodipicolinate | cytosol | 1.3.1.26 | - | -
THDPS: tetrahydrodipicolinate succinylase | Water + Succinyl-CoA + 2,3,4,5-Tetrahydrodipicolinate -> Coenzyme A + N-Succinyl-2-L-amino-6-oxoheptanedioate | cytosol | 2.3.1.117 | ERR2221318.contigs.RAST.CDS.2089 | -
SDPTA: succinyldiaminopimelate transaminase | 2-Oxoglutarate + N-Succinyl-LL-2,6-diaminoheptanedioate <-> L-glutamate + N-Succinyl-2-L-amino-6-oxoheptanedioate | cytosol | 2.6.1.17 | ERR2221318.contigs.RAST.CDS.3462 | -
APTNAT: 5-aminopentanoate:2-oxoglutarate aminotransferase | 5-Aminopentanoate + 2-Oxoglutarate <-> L-glutamate + 5-Oxopentanoate | cytosol | 2.6.1.48 | - | -
OXPTNDH: glutarate-semialdehyde:NAD+ oxidoreductase | Water + Nicotinamide adenine dinucleotide + 5-Oxopentanoate <-> Glutarate + 2 proton + Nicotinamide adenine dinucleotide - reduced | cytosol | 1.2.1.20 | - | -
GLCOAS: glutaryl-CoA synthetase | ATP + Coenzyme A + Glutarate -> ADP + glutaryl-CoA(5-) + hydrogenphosphate | cytosol | 6.2.1.6 | - | -
L2A6ODs: L-2-Amino-6-oxopimelate conversion to 2,3,4,5-Tetrahydrodipicolinate (spontaneous) | L-2-Amino-6-oxopimelate -> Water + proton + 2,3,4,5-Tetrahydrodipicolinate | cytosol | - | - | -
SDPDS: succinyl-diaminopimelate desuccinylase | Water + N-Succinyl-LL-2,6-diaminoheptanedioate -> LL-2,6-Diaminoheptanedioate + Succinate | cytosol | 3.5.1.18 | ERR2221318.contigs.RAST.CDS.1006 | -
DAPE: diaminopimelate epimerase | LL-2,6-Diaminoheptanedioate <-> meso-2,6-Diaminoheptanedioate | cytosol | 5.1.1.7 | ERR2221318.contigs.RAST.CDS.1318 | -
DAPDC: diaminopimelate decarboxylase | meso-2,6-Diaminoheptanedioate + proton -> Carbon dioxide + L-lysine | cytosol | 4.1.1.20 | ERR2221318.contigs.RAST.CDS.1109 | -
LYSAM: Lysine 2,3-aminomutase (EC 5.4.3.2) | L-lysine <-> (3S)-3,6-Diaminohexanoate | cytosol | 5.4.3.2 | ERR2221318.contigs.RAST.CDS.2298 | -
LYSDC: lysine decarboxylase | proton + L-lysine -> 1,5-Diaminopentane + Carbon dioxide | cytosol | 4.1.1.18 | (ERR2221318.contigs.RAST.CDS.3209 or ERR2221318.contigs.RAST.CDS.2312) or ERR2221318.contigs.RAST.CDS.2110 | -
DAPAT: Cadaverine aminotranferase | 1,5-Diaminopentane + 2-Oxoglutarate -> L-glutamate + Water + proton + Piperideine | cytosol | - | - | -
PPRDNDH: Piperideine dehydrogenase | 2 Water + Nicotinamide adenine dinucleotide + Piperideine -> 5-Aminopentanoate + proton + Nicotinamide adenine dinucleotide - reduced | cytosol | 1.5.1 | - | -

Genes: ERR2221318.contigs.RAST.CDS.1109, ERR2221318.contigs.RAST.CDS.1318, ERR2221318.contigs.RAST.CDS.2298, ERR2221318.contigs.RAST.CDS.3209, ERR2221318.contigs.RAST.CDS.2312, ERR2221318.contigs.RAST.CDS.2110, ERR2221318.contigs.RAST.CDS.1006, ERR2221318.contigs.RAST.CDS.3462, ERR2221318.contigs.RAST.CDS.2089